Organism: Mucilaginibacter gossypii. Proteins placed by automatic annotation (unreviewed entries).

Sub-pathway: D-alanine from L-alanine
Step 1 of 1: alanine racemase (EC 5.1.1.1). Genes: SAMN05192573_118121 (A0A1G8JIF5)
  L-alanine = D-alanine [RHEA:20249]

Pathway: D-alanine biosynthesis (amino-acid biosynthesis) in Mucilaginibacter gossypii.
